Histidine metabolism - Psittacula echo (Mauritius parakeet)
KEGG pathway pech00340
Organism: Psittacula echo (Mauritius parakeet) (Eukaryotes > Animals > Birds > Psittaciformes)
Derived from the reference map by orthology, which does not show that the pathway is active here.
Only part of this genome's gene assignments is listed here.
Class: Metabolism > Amino acid metabolism

Reactions
Urocanate => 4-Imidazolone-5-propanoate. 4-Imidazolone-5-propanoate <=> Urocanate + H2O (R02914, EC 4.2.1.49). Catalysed by urocanate hydratase: UROC1 (308225042).
beta-Alanyl-N(pi)-methyl-L-histidine => N(pi)-Methyl-L-histidine. beta-Alanyl-N(pi)-methyl-L-histidine + H2O <=> beta-Alanine + N(pi)-Methyl-L-histidine (R03288, EC 3.4.13.20). Catalysed by beta-Ala-His dipeptidase: CNDP1 (308218136).
Imidazole-4-acetaldehyde => Imidazole-4-acetate. Imidazole-4-acetaldehyde + NAD+ + H2O <=> Imidazole-4-acetate + NADH + H+ (R04065, EC 1.2.1.3). Catalysed by aldehyde dehydrogenase family 9 member A1: ALDH9A1 (308223631).
Carnosine => L-Histidine. Carnosine + H2O <=> beta-Alanine + L-Histidine (R01166, EC 3.4.13.20). Catalysed by beta-Ala-His dipeptidase: CNDP1.
